Organism: Marchantia polymorpha
Source: MapMan bin assignment (MapMan store resource 538)

Class-CCD1 cleavage dioxygenase (1):
mapoly0003s0307

Class-CCD4 cleavage dioxygenase (1):
mapoly0015s0066

Zaxinone synthase (4):
mapoly0012s0197, mapoly0056s0019, mapoly0066s0017, mapoly0012s0198

MapMan bin: Secondary metabolism > terpenoids > carotenoid biosynthesis > apocarotenoids
Identifier: 9.1.6.3
Parent bin: Secondary metabolism > terpenoids > carotenoid biosynthesis
Child terms with annotated genes: Secondary metabolism > terpenoids > carotenoid biosynthesis > apocarotenoids > class-CCD1 carotenoid cleavage dioxygenase (1); Secondary metabolism > terpenoids > carotenoid biosynthesis > apocarotenoids > class-CCD4 carotenoid cleavage dioxygenase (1); Secondary metabolism > terpenoids > carotenoid biosynthesis > apocarotenoids > zaxinone synthase (ZAS) (4)
